AMP biosynthesis via salvage pathway in Paraphotobacterium marinum

Class: Purine metabolism. Proteins placed by automatic annotation (unreviewed entries).

Sub-pathway: AMP from ADP
Step 1 of 1: adenylate kinase (EC 2.7.4.3). Genes: adk (CF386_05655, A0A220VE71)
  AMP + ATP = 2 ADP [RHEA:12973]

Sub-pathway: AMP from adenine
Step 1 of 1: adenine phosphoribosyltransferase (EC 2.4.2.7). Genes: apt (CF386_05630, A0A220VE09)
  AMP + diphosphate = 5-phospho-alpha-D-ribose 1-diphosphate + adenine [RHEA:16609]
